Organism: Marilutibacter spongiae. Proteins placed by automatic annotation (unreviewed entries).

Sub-pathway: L-glutamate 5-semialdehyde from L-glutamate
Step 1 of 2: glutamate 5-kinase (EC 2.7.2.11). Genes: proB (H4F98_08175, A0A7W3TLK1)
  L-glutamate + ATP = L-glutamyl 5-phosphate + ADP [RHEA:14877]
Step 2 of 2: glutamate-5-semialdehyde dehydrogenase (EC 1.2.1.41). Genes: proA (H4F98_08170, A0A7W3TLI8)
  L-glutamate 5-semialdehyde + phosphate + NADP(+) = L-glutamyl 5-phosphate + NADPH + H(+) [RHEA:19541]

Sub-pathway: L-proline from L-glutamate 5-semialdehyde
Step 1 of 1: pyrroline-5-carboxylate reductase (EC 1.5.1.2). Genes: proC (H4F98_05620, A0A7W3TKJ5)
  L-proline + NAD(+) = (S)-1-pyrroline-5-carboxylate + NADH + 2 H(+) [RHEA:14105]
  L-proline + NADP(+) = (S)-1-pyrroline-5-carboxylate + NADPH + 2 H(+) [RHEA:14109]

Pathway: L-proline biosynthesis (amino-acid biosynthesis) in Marilutibacter spongiae.
